Path2Models BMID000000140817: Benzoate degradation
Organism: Pseudomonas brassicacearum (strain NFM421)
20 reactions and 38 genes.
The model assigns no subsystems; reactions are grouped by the KEGG pathway of their KEGG reaction, so a group may be only a fragment of its pathway. Arrows are two-way because the pipeline did not curate directions.

1. (S)-3-Hydroxybutanoyl-CoA hydro-lyase, EC 4.2.1.-, 4.2.1.116, 4.2.1.17, 4.2.1.55
   H2O + crotonoyl-CoA(4-) <=> (S)-3-hydroxybutanoyl-CoA(4-)  (intracellular)
   Genes: PSEBR_a1747 or PSEBR_a2804 or PSEBR_a2935 or PSEBR_a4001 or PSEBR_a4005

2. (S)-3-Hydroxybutanoyl-CoA:NADP+ oxidoreductase, EC 1.1.1.157, 1.1.1.35
   H(+) + acetoacetyl-CoA(4-) + NADPH <=> (S)-3-hydroxybutanoyl-CoA(4-) + NADP(+)  (intracellular)
   Genes: PSEBR_a2269 or PSEBR_a5237 or PSEBR_a1747 or PSEBR_a2062 or PSEBR_a4005

3. 4-hydroxybenzoate,NADPH:oxygen oxidoreductase (3-hydroxylating), EC 1.14.13.2, 1.14.13.33
   H2O + 3,4-dihydroxybenzoate + NADP(+) <=> H(+) + 4-hydroxybenzoate + dioxygen + NADPH  (intracellular)
   Genes: PSEBR_a1192

4. 4-Hydroxybenzoyl-CoA hydrolase, EC 3.1.2.23
   H2O + 4-hydroxybenzoyl-CoA(4-) <=> H(+) + CoA + 4-hydroxybenzoate  (intracellular)
   Genes: PSEBR_a4439

5. 4-Hydroxybenzoate:CoA ligase (AMP-forming), EC 6.2.1.27
   diphosphate(3-) + AMP + 4-hydroxybenzoyl-CoA(4-) <=> CoA + 4-hydroxybenzoate + ATP  (intracellular)
   Genes: PSEBR_a4439

6. 4-hydroxybenzoate,NADH:oxygen oxidoreductase (3-hydroxylating), EC 1.14.13.33
   H2O + 3,4-dihydroxybenzoate + NAD(+) <=> H(+) + NADH(2-) + 4-hydroxybenzoate + dioxygen  (intracellular)
   Genes: PSEBR_a1192

7. (1R,6S)-1,6-dihydroxycyclohexa-2,4-diene-1-carboxylate:NAD+ oxidoreductase (decarboxylating), EC 1.3.1.25
   NADH(2-) + CO(2) + catechol <=> (1R,6S)-1,6-dihydroxycyclohexa-2,4-diene-1-carboxylate + NAD(+)  (intracellular)
   Genes: PSEBR_a2882

8. R05621, EC 1.14.12.10
   H(+) + NADH(2-) + benzoate + dioxygen <=> (1R,6S)-1,6-dihydroxycyclohexa-2,4-diene-1-carboxylate + NAD(+)  (intracellular)
   Genes: PSEBR_a2879 or PSEBR_a2880 or PSEBR_a2881

9. R05622, EC 1.14.12.10
   H(+) + benzoate + dioxygen + NADPH <=> (1R,6S)-1,6-dihydroxycyclohexa-2,4-diene-1-carboxylate + NADP(+)  (intracellular)
   Genes: PSEBR_a2879 or PSEBR_a2880 or PSEBR_a2881

10. Protocatechuate:oxygen 3,4-oxidoreductase (decyclizing), EC 1.13.11.3
   2 H(+) + 3-carboxy-cis,cis-muconate(3-) <=> 3,4-dihydroxybenzoate + dioxygen  (intracellular)
   Genes: PSEBR_a1268 or PSEBR_a1269 or PSEBR_a5159 or PSEBR_a5160

11. Catechol:oxygen 1,2-oxidoreductase(decyclizing), EC 1.13.11.1
   2 H(+) + cis,cis-muconate <=> catechol + dioxygen  (intracellular)
   Genes: PSEBR_a2877

12. Acetyl-CoA:acetyl-CoA C-acetyltransferase, EC 2.3.1.16, 2.3.1.9
   CoA + acetoacetyl-CoA(4-) <=> 2 acetyl-CoA(4-)  (intracellular)
   Genes: PSEBR_a1530 or PSEBR_a1904 or PSEBR_a2061 or PSEBR_a2321 or PSEBR_a2937 or PSEBR_a4006 or PSEBR_a652

13. Succinyl-CoA:acetyl-CoA C-acyltransferase, EC 2.3.1.-, 2.3.1.16, 2.3.1.174
   CoA + 3-oxoadipyl-CoA(5-) <=> acetyl-CoA(4-) + succinyl-CoA(5-)  (intracellular)
   Genes: PSEBR_a1267 or PSEBR_a1748

14. R02601, EC 4.2.1.-, 4.2.1.80
   H2O + 2-Hydroxy-2,4-pentadienoate <=> 4-hydroxy-2-oxopentanoate  (intracellular)
   Genes: PSEBR_a2351

15. 2-Carboxy-2,5-dihydro-5-oxofuran-2-acetate lyase (decyclizing), EC 5.5.1.2
   H(+) + 3-carboxy-cis,cis-muconate(3-) <=> 2-(carboxylatomethyl)-5-oxo-2,5-dihydro-2-furoate(2-)  (intracellular)
   Genes: PSEBR_a1271

16. 4-Carboxymuconolactone carboxy-lyase, EC 4.1.1.44
   H(+) + 2-(carboxylatomethyl)-5-oxo-2,5-dihydro-2-furoate(2-) <=> CO(2) + 5-oxo-4,5-dihydro-2-furylacetate  (intracellular)
   Genes: PSEBR_a1273 or PSEBR_a2777 or PSEBR_c2g23

17. 4-carboxymethylbut-3-en-4-olide enol-lactonohydrolase, EC 3.1.1.24
   H2O + 5-oxo-4,5-dihydro-2-furylacetate <=> H(+) + 3-oxoadipate  (intracellular)
   Genes: PSEBR_a1272

18. 5-oxo-2,5-dihydrofuran-2-acetate delta3-delat2-isomerase, EC 5.3.3.4
   5-oxo-2,5-dihydro-2-furylacetate <=> 5-oxo-4,5-dihydro-2-furylacetate  (intracellular)
   Genes: PSEBR_a2876

19. 2,5-Dihydro-5-oxofuran-2-acetate lyase (decyclizing), EC 5.5.1.1
   H(+) + cis,cis-muconate <=> 5-oxo-2,5-dihydro-2-furylacetate  (intracellular)
   Genes: PSEBR_a2875

20. R03966, EC 5.3.2.-, 5.3.2.6
   (3E)-2-oxohex-3-enedioate <=> (3E)-2-oxohex-3-enedioate  (intracellular)
   Genes: PSEBR_a2327 or PSEBR_a3190